RNA processing > pre-RNA splicing > U2-type-intron-specific major spliceosome > U2 small nuclear ribonucleoprotein particle (snRNP) > splicing factor 3B complex
Glycine max, MapMan bin assignment (MapMan store resource 533)

Identifier: 16.1.1.2.4
Parent bin: RNA processing > pre-RNA splicing > U2-type-intron-specific major spliceosome > U2 small nuclear ribonucleoprotein particle (snRNP)
Child terms with annotated genes: RNA processing > pre-RNA splicing > U2-type-intron-specific major spliceosome > U2 small nuclear ribonucleoprotein particle (snRNP) > splicing factor 3B complex > component SF3B1/SAP155 (2); RNA processing > pre-RNA splicing > U2-type-intron-specific major spliceosome > U2 small nuclear ribonucleoprotein particle (snRNP) > splicing factor 3B complex > component SF3B2/SAP145 (4); RNA processing > pre-RNA splicing > U2-type-intron-specific major spliceosome > U2 small nuclear ribonucleoprotein particle (snRNP) > splicing factor 3B complex > component SF3B3/SAP130 (2); RNA processing > pre-RNA splicing > U2-type-intron-specific major spliceosome > U2 small nuclear ribonucleoprotein particle (snRNP) > splicing factor 3B complex > component SF3B4/SAP49 (3); RNA processing > pre-RNA splicing > U2-type-intron-specific major spliceosome > U2 small nuclear ribonucleoprotein particle (snRNP) > splicing factor 3B complex > component SF3B5/SAP10 (2); RNA processing > pre-RNA splicing > U2-type-intron-specific major spliceosome > U2 small nuclear ribonucleoprotein particle (snRNP) > splicing factor 3B complex > component SF3B6/SAP14a (2); RNA processing > pre-RNA splicing > U2-type-intron-specific major spliceosome > U2 small nuclear ribonucleoprotein particle (snRNP) > splicing factor 3B complex > component SF3B7/SAP14b (2)

RNA processing > pre-RNA splicing > U2-type-intron-specific major spliceosome > U2 small nuclear ribonucleoprotein particle (snRNP) > splicing factor 3B complex > component SF3B1/SAP155 (2):
LOC100785889 LOC100810599

RNA processing > pre-RNA splicing > U2-type-intron-specific major spliceosome > U2 small nuclear ribonucleoprotein particle (snRNP) > splicing factor 3B complex > component SF3B2/SAP145 (4):
glyma.07g194000, LOC100797656, LOC100810640, LOC100815606

RNA processing > pre-RNA splicing > U2-type-intron-specific major spliceosome > U2 small nuclear ribonucleoprotein particle (snRNP) > splicing factor 3B complex > component SF3B3/SAP130 (2):
- LOC100775785 (spliceosome-associated protein 130 A)
- LOC100800457 (spliceosome-associated protein 130 A)

RNA processing > pre-RNA splicing > U2-type-intron-specific major spliceosome > U2 small nuclear ribonucleoprotein particle (snRNP) > splicing factor 3B complex > component SF3B4/SAP49 (3):
LOC100791039, LOC100792707, LOC100784506

RNA processing > pre-RNA splicing > U2-type-intron-specific major spliceosome > U2 small nuclear ribonucleoprotein particle (snRNP) > splicing factor 3B complex > component SF3B5/SAP10 (2):
LOC100305893 LOC100817663

RNA processing > pre-RNA splicing > U2-type-intron-specific major spliceosome > U2 small nuclear ribonucleoprotein particle (snRNP) > splicing factor 3B complex > component SF3B6/SAP14a (2):
LOC100783741, LOC100802877

RNA processing > pre-RNA splicing > U2-type-intron-specific major spliceosome > U2 small nuclear ribonucleoprotein particle (snRNP) > splicing factor 3B complex > component SF3B7/SAP14b (2):
LOC100305969, LOC100777021
